One subsystem of Path2Models BMID000000141103, a genome-scale metabolic model of Tribolium castaneum: 5 reactions and 9 genes.
The model assigns no subsystems; reactions are grouped by the KEGG pathway of their KEGG reaction, so a group may be only a fragment of its pathway. Arrows are two-way because the pipeline did not curate directions.

reaction | equation | compartment | EC | gene rule | PMID
L-histidine ammonia-lyase (urocanate-forming) | NH4(+) + trans-urocanate <=> L-histidine zwitterion | intracellular | 4.3.1.3 | LOC664601 | -
Nalpha-(beta-alanyl)-L-histidine hydrolase | carnosine zwitterion + H2O <=> L-histidine zwitterion + beta-alanine zwitterion | intracellular | 3.4.13.18, 3.4.13.20, 3.4.13.3 | Cndp2 | -
L-histidine carboxy-lyase (histamine-forming) | H(+) + L-histidine zwitterion <=> CO(2) + histaminium | intracellular | 4.1.1.22, 4.1.1.28 | Tdc1 or Ddc or Hdc | -
S-adenosyl-L-methionine:L-histidine N-methyltransferase | H(+) + S-adenosyl-L-homocysteine + N(pros)-methyl-L-histidine <=> L-histidine zwitterion + S-adenosyl-L-methionine | intracellular | 2.1.1.- | HemK1 | -
Imidazole acetaldehyde:NAD+ oxidoreductase | 2 H(+) + NADH(2-) + imidazole-4-acetate <=> imidazole-4-acetaldehyde + H2O + NAD(+) | intracellular | 1.2.1.3 | Aldh or Aldh7A1 or LOC659438 | -

Subsystem: Histidine metabolism